Citrate cycle (TCA cycle) - Pseudodesulfovibrio thermohalotolerans
KEGG pathway pthe00020
Organism: Pseudodesulfovibrio thermohalotolerans (Prokaryotes > Bacteria > Thermodesulfobacteriota > Pseudodesulfovibrio)
Projected from a reference pathway through KEGG orthologs, so not all of it need apply to this organism.
Only part of this genome's gene assignments is listed here.
Class: Metabolism > Carbohydrate metabolism

[Citrate cycle, first carbon oxidation, oxaloacetate => 2-oxoglutarate (module M00010, complete in this genome)]
(1) Oxaloacetate + Acetyl-CoA <=> Citrate. Citrate + CoA <=> Acetyl-CoA + H2O + Oxaloacetate (R00351, EC 2.3.3.1). Catalysed by citrate synthase: LF599_12865.
(2) Citrate <=> Isocitrate. Citrate <=> cis-Aconitate + H2O (R01325, EC 4.2.1.3). Catalysed by aconitate hydratase: LF599_17865. Then: Isocitrate <=> cis-Aconitate + H2O (R01900, EC 4.2.1.3). Catalysed by aconitate hydratase: LF599_17865. Alternatively: Citrate <=> Isocitrate (R01324, EC 4.2.1.3). Catalysed by aconitate hydratase: LF599_17865.
(3) Isocitrate => 2-Oxoglutarate. Isocitrate + NADP+ <=> Oxalosuccinate + NADPH + H+ (R01899, EC 1.1.1.42). Catalysed by isocitrate dehydrogenase: icd (LF599_05050). Then: Oxalosuccinate <=> 2-Oxoglutarate + CO2 (R00268, EC 1.1.1.42). Catalysed by isocitrate dehydrogenase: icd. Alternatively: Isocitrate + NADP+ <=> 2-Oxoglutarate + CO2 + NADPH + H+ (R00267, EC 1.1.1.42). Catalysed by isocitrate dehydrogenase: icd.

[Pyruvate oxidation, pyruvate => acetyl-CoA (module M00307, complete in this genome)]
(1) Pyruvate + Thiamin diphosphate => 2-(alpha-Hydroxyethyl)thiamine diphosphate. Reaction R00014.
(2) 2-(alpha-Hydroxyethyl)thiamine diphosphate + Enzyme N6-(lipoyl)lysine => [Dihydrolipoyllysine-residue acetyltransferase] S-acetyldihydrolipoyllysine + Thiamin diphosphate. Reaction R03270.
(3) [Dihydrolipoyllysine-residue acetyltransferase] S-acetyldihydrolipoyllysine <=> Acetyl-CoA + Enzyme N6-(dihydrolipoyl)lysine. Acetyl-CoA + Enzyme N6-(dihydrolipoyl)lysine <=> CoA + [Dihydrolipoyllysine-residue acetyltransferase] S-acetyldihydrolipoyllysine (R02569, EC 2.3.1.12). Catalysed by pyruvate dehydrogenase E2 component (dihydrolipoyllysine-residue acetyltransferase): LF599_03940.
- Alternative to steps 1-3: Pyruvate => Acetyl-CoA. Pyruvate + CoA + NAD+ <=> Acetyl-CoA + CO2 + NADH + H+ (R00209, EC 1.2.1.104). Catalysed by dihydrolipoyl dehydrogenase: LF599_06270; pyruvate dehydrogenase E2 component (dihydrolipoyllysine-residue acetyltransferase): LF599_03940. Alternatively: 2 Reduced ferredoxin + Acetyl-CoA + CO2 + 2 H+ <=> 2 Oxidized ferredoxin + Pyruvate + CoA (R01196, EC 1.2.7.1, 1.2.7.11). Catalysed by 2-oxoglutarate/2-oxoacid ferredoxin oxidoreductase subunit alpha: LF599_00065, LF599_02830, LF599_06950, LF599_09980; 2-oxoglutarate/2-oxoacid ferredoxin oxidoreductase subunit beta: LF599_00070, LF599_02835, LF599_06955, LF599_09975; pyruvate-ferredoxin/flavodoxin oxidoreductase: nifJ (LF599_02910), nifJ (LF599_10290), nifJ (LF599_12185). Alternatively: Pyruvate + CoA + Oxidized flavodoxin <=> Acetyl-CoA + CO2 + Reduced flavodoxin (R10866, EC 1.2.8.1). Catalysed by pyruvate-ferredoxin/flavodoxin oxidoreductase: nifJ.
(4) Enzyme N6-(dihydrolipoyl)lysine <=> Enzyme N6-(lipoyl)lysine. Enzyme N6-(dihydrolipoyl)lysine + NAD+ <=> Enzyme N6-(lipoyl)lysine + NADH + H+ (R07618, EC 1.8.1.4). Catalysed by dihydrolipoyl dehydrogenase: LF599_06270.

[Citrate cycle (TCA cycle, Krebs cycle) (module M00009, partly present)]
(1) Acetyl-CoA + Oxaloacetate <=> Citrate. Reaction R00351 (LF599_12865), as in step 1 of module M00010.
(2) Citrate <=> Isocitrate. Reaction R01325 (LF599_17865), as in step 2 of module M00010. Then: Reaction R01900 (LF599_17865), as in step 2 of module M00010. Alternatively: Reaction R01324 (LF599_17865), as in step 2 of module M00010.
(3) Isocitrate => 2-Oxoglutarate. Reaction R01899 (icd), as in step 3 of module M00010. Then: Reaction R00268 (icd), as in step 3 of module M00010. Alternatively: Reaction R00267 (icd), as in step 3 of module M00010.
(4) 2-Oxoglutarate + Enzyme N6-(lipoyl)lysine => [Dihydrolipoyllysine-residue succinyltransferase] S-succinyldihydrolipoyllysine. Reaction R00621 then R03316 or R01700.
(5) [Dihydrolipoyllysine-residue succinyltransferase] S-succinyldihydrolipoyllysine <=> Succinyl-CoA + Enzyme N6-(dihydrolipoyl)lysine. Reaction R02570.
(6) Enzyme N6-(dihydrolipoyl)lysine <=> Enzyme N6-(lipoyl)lysine. Reaction R07618 (LF599_06270), as in step 4 of module M00307.
- Alternative to steps 4-5: 2-Oxoglutarate <=> Succinyl-CoA. 2 Reduced ferredoxin + Succinyl-CoA + CO2 + 2 H+ <=> 2 Oxidized ferredoxin + 2-Oxoglutarate + CoA (R01197, EC 1.2.7.11, 1.2.7.3). Catalysed by 2-oxoglutarate/2-oxoacid ferredoxin oxidoreductase subunit alpha: LF599_00065, LF599_02830, LF599_06950, LF599_09980; 2-oxoglutarate/2-oxoacid ferredoxin oxidoreductase subunit beta: LF599_00070, LF599_02835, LF599_06955, LF599_09975; 2-oxoglutarate ferredoxin oxidoreductase subunit delta: LF599_00060, LF599_02845, LF599_06945; 2-oxoglutarate ferredoxin oxidoreductase subunit gamma: LF599_00075, LF599_02840, LF599_06960.
(7) Succinyl-CoA <=> Succinate. ATP + Succinate + CoA <=> ADP + Orthophosphate + Succinyl-CoA (R00405, EC 6.2.1.5). Catalysed by succinyl-CoA synthetase alpha subunit: sucD (LF599_08755).
(8) Succinate <=> Fumarate. Quinone + Succinate <=> Hydroquinone + Fumarate (R02164, EC 1.3.5.1). Catalysed by succinate dehydrogenase flavoprotein subunit: LF599_02985, LF599_11295; succinate dehydrogenase iron-sulfur subunit: LF599_02980, LF599_11290.
(9) Fumarate <=> (S)-Malate. (S)-Malate <=> Fumarate + H2O (R01082, EC 4.2.1.2). Catalysed by fumarate hydratase subunit alpha: LF599_02975, LF599_11285; fumarate hydratase subunit beta: LF599_02970, LF599_11280; fumarate hydratase, class II: fumC (LF599_17170).
(10) (S)-Malate => Oxaloacetate. Reaction R00342 or R00361.

[Further reactions]
- Pyruvate => Oxaloacetate. ATP + Pyruvate + HCO3- <=> ADP + Orthophosphate + Oxaloacetate (R00344, EC 6.4.1.1). Catalysed by pyruvate carboxylase: LF599_08780.

[Modules complete in this genome]
- Citrate cycle, first carbon oxidation, oxaloacetate => 2-oxoglutarate (M00010)
- Pyruvate oxidation, pyruvate => acetyl-CoA (M00307)
